A KEGG organism pathway
Organism: Methanobrevibacter millerae (Prokaryotes > Archaea > Methanobacteriota > Methanobrevibacter)
Derived from the reference map by orthology, which does not show that the pathway is active here.

Reactions:
  L-Tyrosine <=> 3-(4-Hydroxyphenyl)pyruvate. L-Tyrosine + 2-Oxoglutarate <=> 3-(4-Hydroxyphenyl)pyruvate + L-Glutamate (R00734, EC 2.6.1.1, 2.6.1.9). Catalysed by aspartate aminotransferase: sm9_1709, sm9_0366; histidinol-phosphate aminotransferase: hisC (sm9_0318).
  Prephenate => 3-(4-Hydroxyphenyl)pyruvate. Prephenate + NAD+ <=> 3-(4-Hydroxyphenyl)pyruvate + CO2 + NADH + H+ (R01728, EC 1.3.1.12). Catalysed by prephenate dehydrogenase: tyrA2 (sm9_1110), tyrA1 (sm9_0331).

Name of this pathway: Novobiocin biosynthesis - Methanobrevibacter millerae
KEGG pathway mmil00401
Class: Metabolism > Biosynthesis of other secondary metabolites
